D-ribose degradation in Cryobacterium adonitolivorans

Class: Carbohydrate metabolism. Proteins placed by automatic annotation (unreviewed entries).

Sub-pathway: D-ribose 5-phosphate from beta-D-ribopyranose
Step 2 of 2: ribokinase (EC 2.7.1.15). Genes: rbsK (E3O42_15305, A0A4R8W3U2)
  D-ribose + ATP = D-ribose 5-phosphate + ADP + H(+) [RHEA:13697]

Not placed at a step:
Member: deoxyribokinase (EC 2.7.1.229). Genes: deoK (E3O42_08835, A0A4R8W493)
  2-deoxy-D-ribose + ATP = 2-deoxy-D-ribose 5-phosphate + ADP + H(+) [RHEA:30871]
